Glycine, serine and threonine metabolism - Teredinibacter turnerae
KEGG pathway ttu00260
Organism: Teredinibacter turnerae (Prokaryotes > Bacteria > other Gammaproteobacteria > Teredinibacter)
Derived from the reference map by orthology, which does not show that the pathway is active here.
Class: Metabolism > Amino acid metabolism

Serine is derived from 3-phospho-D-glycerate, an intermediate of glycolysis, and glycine is derived from serine. Threonine is an essential amino acid, which animals cannot synthesize. In bacteria and plants, threonine is derived from aspartate.

Threonine biosynthesis, aspartate => homoserine => threonine (module M00018, complete in this genome):
(1) L-Aspartate => 4-Phospho-L-aspartate. ATP + L-Aspartate <=> ADP + 4-Phospho-L-aspartate (R00480, EC 2.7.2.4). Catalysed by aspartate kinase: TERTU_3379, TERTU_2810.
(2) 4-Phospho-L-aspartate => L-Aspartate 4-semialdehyde. L-Aspartate 4-semialdehyde + Orthophosphate + NADP+ <=> 4-Phospho-L-aspartate + NADPH + H+ (R02291, EC 1.2.1.11). Catalysed by aspartate-semialdehyde dehydrogenase: asd (TERTU_2499).
(3) L-Aspartate 4-semialdehyde <=> L-Homoserine. L-Homoserine + NAD+ <=> L-Aspartate 4-semialdehyde + NADH + H+ (R01773, EC 1.1.1.3). Catalysed by homoserine dehydrogenase: TERTU_1164, TERTU_0469. Alternatively: L-Homoserine + NADP+ <=> L-Aspartate 4-semialdehyde + NADPH + H+ (R01775, EC 1.1.1.3). Catalysed by homoserine dehydrogenase: TERTU_1164, TERTU_0469.
(4) L-Homoserine => O-Phospho-L-homoserine. ATP + L-Homoserine <=> ADP + O-Phospho-L-homoserine (R01771, EC 2.7.1.39). Catalysed by phosphoserine / homoserine phosphotransferase: thrH (TERTU_1745).
(5) O-Phospho-L-homoserine => L-Threonine. O-Phospho-L-homoserine + H2O <=> L-Threonine + Orthophosphate (R01466, EC 4.2.3.1). Catalysed by threonine synthase: thrC (TERTU_1165).

Ectoine biosynthesis, aspartate => ectoine (module M00033, complete in this genome):
(1) L-Aspartate => 4-Phospho-L-aspartate. Reaction R00480 (TERTU_3379, TERTU_2810), as in step 1 of module M00018.
(2) 4-Phospho-L-aspartate => L-Aspartate 4-semialdehyde. Reaction R02291 (asd), as in step 2 of module M00018.
(3) L-Aspartate 4-semialdehyde => L-2,4-Diaminobutanoate. L-Glutamate + L-Aspartate 4-semialdehyde <=> 2-Oxoglutarate + L-2,4-Diaminobutanoate (R06977, EC 2.6.1.76). Catalysed by diaminobutyrate-2-oxoglutarate transaminase: ectB (TERTU_3381), TERTU_4006, TERTU_2000; L-2,4-diaminobutyrate transaminase: TERTU_2357.
(4) L-2,4-Diaminobutanoate => N(gamma)-Acetyldiaminobutyrate. L-2,4-Diaminobutanoate + Acetyl-CoA <=> N(gamma)-Acetyldiaminobutyrate + CoA (R06978, EC 2.3.1.178). Catalysed by L-2,4-diaminobutyric acid acetyltransferase: ectA (TERTU_3382).
(5) N(gamma)-Acetyldiaminobutyrate => Ectoine. N(gamma)-Acetyldiaminobutyrate <=> H2O + Ectoine (R06979, EC 4.2.1.108). Catalysed by L-ectoine synthase: ectC (TERTU_3380).

Serine biosynthesis, glycerate-3P => serine (module M00020, complete in this genome):
(1) 3-Phospho-D-glycerate <=> 3-Phosphonooxypyruvate. 3-Phospho-D-glycerate + NAD+ <=> 3-Phosphonooxypyruvate + NADH + H+ (R01513, EC 1.1.1.95). Catalysed by D-3-phosphoglycerate dehydrogenase / 2-oxoglutarate reductase: TERTU_0393, TERTU_2749.
(2) 3-Phosphonooxypyruvate <=> O-Phospho-L-serine. O-Phospho-L-serine + 2-Oxoglutarate <=> 3-Phosphonooxypyruvate + L-Glutamate (R04173, EC 2.6.1.52). Catalysed by phosphoserine aminotransferase: TERTU_2751.
(3) O-Phospho-L-serine => L-Serine. O-Phospho-L-serine + H2O <=> L-Serine + Orthophosphate (R00582, EC 3.1.3.3). Catalysed by phosphoserine phosphatase: TERTU_0663; phosphoserine / homoserine phosphotransferase: thrH.

Glycine cleavage system (module M00621, complete in this genome):
(1) Glycine + Lipoylprotein <=> [Protein]-S8-aminomethyldihydrolipoyllysine + CO2 (R03425, EC 1.4.4.2). Catalysed by glycine cleavage system P protein (glycine dehydrogenase): gcvP (TERTU_0724).
(2) [Protein]-S8-aminomethyldihydrolipoyllysine + Tetrahydrofolate <=> Dihydrolipoylprotein + 5,10-Methylenetetrahydrofolate + Ammonia (R04125, EC 2.1.2.10). Catalysed by glycine cleavage system T protein (aminomethyltransferase): gcvT (TERTU_0356).
(3) Dihydrolipoylprotein => Lipoylprotein. Dihydrolipoylprotein + NAD+ <=> Lipoylprotein + NADH + H+ (R03815, EC 1.8.1.4). Catalysed by dihydrolipoyl dehydrogenase: lpdA (TERTU_2520).
(4) From the substrate of step 2: Glycine + Tetrahydrofolate => Ammonia + 5,10-Methylenetetrahydrofolate. Glycine + Tetrahydrofolate + NAD+ <=> 5,10-Methylenetetrahydrofolate + Ammonia + CO2 + NADH + H+ (R01221, EC 1.4.1.27). Catalysed by glycine cleavage system P protein (glycine dehydrogenase): gcvP; dihydrolipoyl dehydrogenase: lpdA; glycine cleavage system T protein (aminomethyltransferase): gcvT; glycine cleavage system H protein: gcvH (TERTU_0357).

Further reactions:
Glycine <=> L-Serine. 5,10-Methylenetetrahydrofolate + Glycine + H2O <=> Tetrahydrofolate + L-Serine (R00945, EC 2.1.2.1). Catalysed by glycine hydroxymethyltransferase: glyA (TERTU_3707).
L-Serine => Pyruvate. L-Serine <=> Pyruvate + Ammonia (R00220, EC 4.3.1.19). Catalysed by threonine dehydratase: ilvA (TERTU_0391).
L-Threonine <=> Glycine. L-Threonine <=> Glycine + Acetaldehyde (R00751, EC 4.1.2.48). Catalysed by threonine aldolase: ltaE (TERTU_3986).
Glycine <=> L-2-Amino-3-oxobutanoic acid. Acetyl-CoA + Glycine <=> CoA + L-2-Amino-3-oxobutanoic acid (R00371, EC 2.3.1.29). Catalysed by glycine C-acetyltransferase: TERTU_1992.
Aminoacetone => Methylglyoxal. Aminoacetone + H2O + Oxygen <=> Methylglyoxal + Ammonia + Hydrogen peroxide (R02529, EC 1.4.3.4). Catalysed by monoamine oxidase: TERTU_3532.
Glycine <=> L-Allothreonine. L-Allothreonine <=> Glycine + Acetaldehyde (R06171, EC 4.1.2.48). Catalysed by threonine aldolase: ltaE.
L-Allothreonine => L-2-Amino-3-oxobutanoic acid. L-Allothreonine + NADP+ <=> L-2-Amino-3-oxobutanoic acid + NADPH + H+ (R10851, EC 1.1.1.381). Catalysed by 3-hydroxy acid dehydrogenase / malonic semialdehyde reductase: TERTU_2722.
L-Threonine => 2-Oxobutanoate. L-Threonine <=> 2-Oxobutanoate + Ammonia (R00996, EC 4.3.1.19). Catalysed by threonine dehydratase: ilvA.
L-Serine => Phosphatidylserine. CDP-diacylglycerol + L-Serine <=> CMP + Phosphatidylserine (R01800, EC 2.7.8.8). Catalysed by CDP-diacylglycerol---serine O-phosphatidyltransferase: pssA (TERTU_1067).
L-Serine => L-Tryptophan. L-Serine + Indoleglycerol phosphate <=> L-Tryptophan + D-Glyceraldehyde 3-phosphate + H2O (R02722, EC 4.2.1.20). Catalysed by tryptophan synthase alpha chain: trpA_2 (TERTU_2818), trpA_1 (TERTU_2494); tryptophan synthase beta chain: trpB_2 (TERTU_2817), trpB_1 (TERTU_2495).
D-Glycerate => 3-Phospho-D-glycerate. ATP + D-Glycerate <=> ADP + 3-Phospho-D-glycerate (R01514, EC 2.7.1.31). Catalysed by D-glycerate 3-kinase: TERTU_3164.
2-Phospho-D-glycerate <=> 3-Phospho-D-glycerate (R01518, EC 5.4.2.11). Catalysed by 2,3-bisphosphoglycerate-dependent phosphoglycerate mutase: gpmA (TERTU_4427).

Modules complete in this genome:
Serine biosynthesis, glycerate-3P => serine (M00020)
Ectoine biosynthesis, aspartate => ectoine (M00033)
Threonine biosynthesis, aspartate => homoserine => threonine (M00018)
Glycine cleavage system (M00621)
